A KEGG organism pathway
Organism: Mangrovibacillus cuniculi (Prokaryotes > Bacteria > Bacilli > Mangrovibacillus)
Derived from the reference map by orthology, which does not show that the pathway is active here.

Reaction sequence 1:
1) alpha-D-Galactose => alpha-D-Galactose 1-phosphate. ATP + alpha-D-Galactose <=> ADP + alpha-D-Galactose 1-phosphate (R01092, EC 2.7.1.6). Catalysed by galactokinase: G8O30_00400.
2) alpha-D-Galactose 1-phosphate <=> UDP-alpha-D-galactose. UDP-glucose + alpha-D-Galactose 1-phosphate <=> D-Glucose 1-phosphate + UDP-alpha-D-galactose (R00955, EC 2.7.7.12). Catalysed by UDPglucose--hexose-1-phosphate uridylyltransferase: galT (G8O30_00370).

Further reactions:
* UDP-alpha-D-galactose <=> UDP-glucose. UDP-glucose <=> UDP-alpha-D-galactose (R00291, EC 5.1.3.2). Catalysed by UDP-glucose 4-epimerase: galE (G8O30_00365), galE (G8O30_12110).
* D-Tagatose 6-phosphate <=> D-Tagatose 1,6-bisphosphate. D-Tagatose 6-phosphate + ATP <=> D-Tagatose 1,6-bisphosphate + ADP (R03236, EC 2.7.1.11). Catalysed by 6-phosphofructokinase 1: pfkA (G8O30_09605).
* D-Tagatose 6-phosphate <=> D-Tagatose 1,6-bisphosphate. CTP + D-Tagatose 6-phosphate <=> CDP + D-Tagatose 1,6-bisphosphate (R03237, EC 2.7.1.11). Catalysed by 6-phosphofructokinase 1: pfkA.
* D-Tagatose 6-phosphate <=> D-Tagatose 1,6-bisphosphate. UTP + D-Tagatose 6-phosphate <=> UDP + D-Tagatose 1,6-bisphosphate (R03238, EC 2.7.1.11). Catalysed by 6-phosphofructokinase 1: pfkA.
* D-Tagatose 6-phosphate <=> D-Tagatose 1,6-bisphosphate. ITP + D-Tagatose 6-phosphate <=> IDP + D-Tagatose 1,6-bisphosphate (R03239, EC 2.7.1.11). Catalysed by 6-phosphofructokinase 1: pfkA.
* alpha-D-Glucose <=> alpha-D-Glucose 6-phosphate. ATP + alpha-D-Glucose <=> ADP + alpha-D-Glucose 6-phosphate (R01786, EC 2.7.1.2). Catalysed by glucokinase: G8O30_07805.
* Galactan => D-Galactose. Galactan + H2O <=> D-Galactose + Galactan (R01105, EC 3.2.1.23). Catalysed by beta-galactosidase: G8O30_00405.
* alpha-D-Galactosyl-(1->3)-1D-myo-inositol <=> D-Galactose + myo-Inositol. alpha-D-Galactosyl-(1->3)-1D-myo-inositol + H2O <=> myo-Inositol + D-Galactose (R01194, EC 3.2.1.22). Catalysed by alpha-galactosidase: G8O30_00395.
* Raffinose => Sucrose. Raffinose + H2O <=> D-Galactose + Sucrose (R01103, EC 3.2.1.22). Catalysed by alpha-galactosidase: G8O30_00395.
* Sucrose => D-Glucose + D-Fructose. Sucrose + H2O <=> D-Fructose + D-Glucose (R00801, EC 3.2.1.10, 3.2.1.20, 3.2.1.26). Catalysed by oligo-1,6-glucosidase: G8O30_02150; alpha-glucosidase: G8O30_01200, G8O30_12915; beta-fructofuranosidase: G8O30_11350, G8O30_12825.
* Raffinose => Melibiose. Raffinose + H2O <=> Melibiose + D-Fructose (R02410, EC 3.2.1.26). Catalysed by beta-fructofuranosidase: G8O30_11350, G8O30_12825.
* Melibiose => D-Galactose + D-Glucose. Melibiose + H2O <=> D-Galactose + D-Glucose (R01101, EC 3.2.1.22). Catalysed by alpha-galactosidase: G8O30_00395.
* Stachyose => D-Galactose + Raffinose. Stachyose + H2O <=> Raffinose + D-Galactose (R03634, EC 3.2.1.22). Catalysed by alpha-galactosidase: G8O30_00395.
* Stachyose => D-Gal alpha 1->6D-Gal alpha 1->6D-Glucose. Stachyose + H2O <=> D-Gal alpha 1->6D-Gal alpha 1->6D-Glucose + D-Fructose (R03635, EC 3.2.1.26). Catalysed by beta-fructofuranosidase: G8O30_11350, G8O30_12825.
* D-Gal alpha 1->6D-Gal alpha 1->6D-Glucose => Melibiose + D-Galactose. D-Gal alpha 1->6D-Gal alpha 1->6D-Glucose + H2O <=> D-Galactose + Melibiose (R05549, EC 3.2.1.22). Catalysed by alpha-galactosidase: G8O30_00395.
* D-Glucose 1-phosphate <=> UDP-glucose. UTP + D-Glucose 1-phosphate <=> Diphosphate + UDP-glucose (R00289, EC 2.7.7.9). Catalysed by UTP--glucose-1-phosphate uridylyltransferase: galU (G8O30_12190), galU (G8O30_12240).
* D-Glucose 1-phosphate <=> alpha-D-Glucose 6-phosphate (R00959, EC 5.4.2.2). Catalysed by phosphoglucomutase: G8O30_02170.
* 3-beta-D-Galactosyl-sn-glycerol <=> Glycerol + D-Galactose. 3-beta-D-Galactosyl-sn-glycerol + H2O <=> D-Galactose + Glycerol (R01104, EC 3.2.1.22). Catalysed by alpha-galactosidase: G8O30_00395.
* Epimelibiose <=> D-Mannose + D-Galactose. Epimelibiose + H2O <=> D-Mannose + D-Galactose (R01329, EC 3.2.1.22). Catalysed by alpha-galactosidase: G8O30_00395.
* Melibiitol <=> D-Sorbitol + D-Galactose. Melibiitol + H2O <=> D-Sorbitol + D-Galactose (R02926, EC 3.2.1.22). Catalysed by alpha-galactosidase: G8O30_00395.

Name of this pathway: Galactose metabolism - Mangrovibacillus cuniculi
KEGG pathway mcui00052
Class: Metabolism > Carbohydrate metabolism

Modules complete in this genome:
* UDP-Gal biosynthesis, Gal => UDP-Gal (M00554)
